Arginine and proline metabolism in Aeromonas bestiarum
Subsystem of Aeromonas_bestiarum_S12_bc12_testmultiplegenomes (TheMEMOLab/SalmonMicrobialGenomeAtlas_SMGA), a genome-scale metabolic model of Aeromonas bestiarum. It holds 24 reactions and 36 genes.
The model file names no subsystems; reactions are grouped by the subsystem or pathway that their identifiers have in BiGG, VMH, KEGG or MetaCyc, so a group may be only a fragment of its pathway.

- H2O + L-Arginine => Ammonium + L-Citrulline in the cytosol. L Arginine iminohydrolase (EC 3.5.3.6), encoded by Aeromonas_bestiarum_S12_bc12__testmultiplegenomes.RAST.CDS.122.
- H2O + Naccitr_L <=> Acetate + L-Citrulline in the cytosol. N acetyl L citrulline amidohydrolase (EC 3.5.1.16), encoded by Aeromonas_bestiarum_S12_bc12__testmultiplegenomes.RAST.CDS.3882.
- H2O + N2-Acetyl-L-ornithine <=> Acetate + Ornithine in the cytosol. N2 Acetyl L ornithine amidohydrolase (EC 3.5.1.14, 3.5.1.16), encoded by Aeromonas_bestiarum_S12_bc12__testmultiplegenomes.RAST.CDS.3882.
- H+ + Ornithine => CO2 + Putrescine in the cytosol. L ornithine carboxy lyase putrescine forming (EC 4.1.1.17), encoded by Aeromonas_bestiarum_S12_bc12__testmultiplegenomes.RAST.CDS.3132.
- Carbamoyl phosphate + Ornithine => H+ + Phosphate + L-Citrulline in the cytosol. Carbamoyl phosphate L ornithine carbamoyltransferase (EC 2.1.3.3), encoded by Aeromonas_bestiarum_S12_bc12__testmultiplegenomes.RAST.CDS.124 or Aeromonas_bestiarum_S12_bc12__testmultiplegenomes.RAST.CDS.3879.
- H+ + L-Arginine => CO2 + Agmatine in the cytosol. L arginine carboxy lyase agmatine forming (EC 4.1.1.19), encoded by Aeromonas_bestiarum_S12_bc12__testmultiplegenomes.RAST.CDS.2721.
- Succinyl-CoA + L-Arginine => H+ + CoA + N2-Succinyl-L-arginine in the cytosol. succinyl CoA L arginine N2 succinyltransferase (EC 2.3.1.109), encoded by Aeromonas_bestiarum_S12_bc12__testmultiplegenomes.RAST.CDS.1078.
- 2 H2O + 2 H+ + N2-Succinyl-L-arginine => CO2 + 2 Ammonium + N2-Succinyl-L-ornithine in the cytosol. N2 succinyl L arginine iminohydrolase decarboxylating (EC 2.6.1.69, 3.5.3.23), encoded by Aeromonas_bestiarum_S12_bc12__testmultiplegenomes.RAST.CDS.1153.
- 2-Oxoglutarate + N2-Succinyl-L-ornithine <=> L-Glutamate + N2-Succinyl-L-glutamate 5-semialdehyde in the cytosol. N2 succinyl L ornithine 2 oxoglutarate 5 aminotransferase (EC 2.6.1.13, 2.6.1.81), encoded by Aeromonas_bestiarum_S12_bc12__testmultiplegenomes.RAST.CDS.1077.
- ATP + L-Glutamate => ADP + L-Glutamate 5-phosphate in the cytosol. ATP L glutamate 5 phosphotransferase (EC 2.7.2.11), encoded by Aeromonas_bestiarum_S12_bc12__testmultiplegenomes.RAST.CDS.837.
- H+ + NADPH + L-Glutamate 5-phosphate => Phosphate + NADP+ + L-Glutamate 5-semialdehyde in the cytosol. L glutamate 5 semialdehyde NADP plus 5 oxidoreductase phosphorylating (EC 1.2.1.41), encoded by Aeromonas_bestiarum_S12_bc12__testmultiplegenomes.RAST.CDS.838.
- H2O + NAD+ + L-Glutamate 5-semialdehyde => 2 H+ + NADH + L-Glutamate in the cytosol. L Glutamate 5 semialdehyde NAD plus oxidoreductase (EC 1.2.1.88, 1.5.1.12), encoded by Aeromonas_bestiarum_S12_bc12__testmultiplegenomes.RAST.CDS.3686.
- L-Glutamate + Acetyl-CoA => H+ + CoA + N-Acetyl-L-glutamate in the cytosol. acetyl CoA L glutamate N acetyltransferase (EC 2.3.1.1), encoded by (Aeromonas_bestiarum_S12_bc12__testmultiplegenomes.RAST.CDS.1759 or Aeromonas_bestiarum_S12_bc12__testmultiplegenomes.RAST.CDS.1994) or (Aeromonas_bestiarum_S12_bc12__testmultiplegenomes.RAST.CDS.3152 or Aeromonas_bestiarum_S12_bc12__testmultiplegenomes.RAST.CDS.4074 or Aeromonas_bestiarum_S12_bc12__testmultiplegenomes.RAST.CDS.4045 or Aeromonas_bestiarum_S12_bc12__testmultiplegenomes.RAST.CDS.2967 or Aeromonas_bestiarum_S12_bc12__testmultiplegenomes.RAST.CDS.3210 or Aeromonas_bestiarum_S12_bc12__testmultiplegenomes.RAST.CDS.4052 or Aeromonas_bestiarum_S12_bc12__testmultiplegenomes.RAST.CDS.2695 or Aeromonas_bestiarum_S12_bc12__testmultiplegenomes.RAST.CDS.4055 or Aeromonas_bestiarum_S12_bc12__testmultiplegenomes.RAST.CDS.1762 or Aeromonas_bestiarum_S12_bc12__testmultiplegenomes.RAST.CDS.2947 or Aeromonas_bestiarum_S12_bc12__testmultiplegenomes.RAST.CDS.1886) or Aeromonas_bestiarum_S12_bc12__testmultiplegenomes.RAST.CDS.2322.
- ATP + N-Acetyl-L-glutamate <=> ADP + N-Acetyl-L-glutamyl 5-phosphate in the cytosol. ATP N acetyl L glutamate 5 phosphotransferase (EC 2.7.2.8), encoded by Aeromonas_bestiarum_S12_bc12__testmultiplegenomes.RAST.CDS.3880.
- H+ + NADPH + N-Acetyl-L-glutamyl 5-phosphate => Phosphate + NADP+ + N-Acetyl-L-glutamate 5-semialdehyde in the cytosol. N acetyl L glutamate 5 semialdehyde NADP plus 5 oxidoreductase phosphrylating (EC 1.2.1.38), encoded by Aeromonas_bestiarum_S12_bc12__testmultiplegenomes.RAST.CDS.3881.
- H2O + N2-Succinyl-L-glutamate <=> L-Glutamate + Succinate in the cytosol. N succinyl L glutamate amidohydrolase (EC 3.5.1.96), encoded by Aeromonas_bestiarum_S12_bc12__testmultiplegenomes.RAST.CDS.1386.
- L-Glutamate 5-semialdehyde => H2O + H+ + 1-Pyrroline-5-carboxylate in the cytosol. R03314, encoded by unknown gene.
- NAD+ + L-Proline <=> 2 H+ + NADH + 1-Pyrroline-5-carboxylate in the cytosol. L Proline NAD plus 5 oxidoreductase (EC 1.5.1.2), encoded by Aeromonas_bestiarum_S12_bc12__testmultiplegenomes.RAST.CDS.584.
- NADP+ + L-Proline <=> 2 H+ + NADPH + 1-Pyrroline-5-carboxylate in the cytosol. L Proline NADP plus 5 oxidoreductase (EC 1.5.1.2), encoded by Aeromonas_bestiarum_S12_bc12__testmultiplegenomes.RAST.CDS.584.
- FAD + L-Proline <=> FADH2 + 1-Pyrroline-5-carboxylate in the cytosol. Proline dehydrogenase (EC 1.5.99.8), encoded by Aeromonas_bestiarum_S12_bc12__testmultiplegenomes.RAST.CDS.3686.
- H2O + NAD+ + N2-Succinyl-L-glutamate 5-semialdehyde => 2 H+ + NADH + N2-Succinyl-L-glutamate in the cytosol. N succinyl L glutamate 5 semialdehyde NAD plus oxidoreductase (EC 1.2.1.-, 1.2.1.71), encoded by Aeromonas_bestiarum_S12_bc12__testmultiplegenomes.RAST.CDS.1079.
- H2O + NADP+ + 4-Aminobutanal => 2 H+ + NADPH + 4-Aminobutanoate in the cytosol. 4 Aminobutyraldehyde NAD plus oxidoreductase (EC 1.2.1.3), encoded by Aeromonas_bestiarum_S12_bc12__testmultiplegenomes.RAST.CDS.3161 or Aeromonas_bestiarum_S12_bc12__testmultiplegenomes.RAST.CDS.4267 or Aeromonas_bestiarum_S12_bc12__testmultiplegenomes.RAST.CDS.2831.
- H2O + NAD+ + 4-Aminobutanal => 2 H+ + NADH + 4-Aminobutanoate in the cytosol. 4 aminobutanal NAD plus 1 oxidoreductase (EC 1.2.1.-, 1.2.1.19, 1.2.1.3), encoded by (Aeromonas_bestiarum_S12_bc12__testmultiplegenomes.RAST.CDS.2831 or Aeromonas_bestiarum_S12_bc12__testmultiplegenomes.RAST.CDS.4267 or Aeromonas_bestiarum_S12_bc12__testmultiplegenomes.RAST.CDS.3161) or Aeromonas_bestiarum_S12_bc12__testmultiplegenomes.RAST.CDS.445.
- H2O + H+ + Creatinine <=> Ammonium + methhydntn in the cytosol. Creatinine iminohydrolase (EC 3.5.4.1, 3.5.4.21), encoded by Aeromonas_bestiarum_S12_bc12__testmultiplegenomes.RAST.CDS.4471.

Genes: Aeromonas_bestiarum_S12_bc12__testmultiplegenomes.RAST.CDS.837, Aeromonas_bestiarum_S12_bc12__testmultiplegenomes.RAST.CDS.3686, Aeromonas_bestiarum_S12_bc12__testmultiplegenomes.RAST.CDS.1759, Aeromonas_bestiarum_S12_bc12__testmultiplegenomes.RAST.CDS.1994, Aeromonas_bestiarum_S12_bc12__testmultiplegenomes.RAST.CDS.3152, Aeromonas_bestiarum_S12_bc12__testmultiplegenomes.RAST.CDS.4074, Aeromonas_bestiarum_S12_bc12__testmultiplegenomes.RAST.CDS.4045, Aeromonas_bestiarum_S12_bc12__testmultiplegenomes.RAST.CDS.2967, Aeromonas_bestiarum_S12_bc12__testmultiplegenomes.RAST.CDS.3210, Aeromonas_bestiarum_S12_bc12__testmultiplegenomes.RAST.CDS.4052, Aeromonas_bestiarum_S12_bc12__testmultiplegenomes.RAST.CDS.2695, Aeromonas_bestiarum_S12_bc12__testmultiplegenomes.RAST.CDS.4055, Aeromonas_bestiarum_S12_bc12__testmultiplegenomes.RAST.CDS.1762, Aeromonas_bestiarum_S12_bc12__testmultiplegenomes.RAST.CDS.2947, Aeromonas_bestiarum_S12_bc12__testmultiplegenomes.RAST.CDS.1886, Aeromonas_bestiarum_S12_bc12__testmultiplegenomes.RAST.CDS.2322, Aeromonas_bestiarum_S12_bc12__testmultiplegenomes.RAST.CDS.1386, Aeromonas_bestiarum_S12_bc12__testmultiplegenomes.RAST.CDS.122, Aeromonas_bestiarum_S12_bc12__testmultiplegenomes.RAST.CDS.2721, Aeromonas_bestiarum_S12_bc12__testmultiplegenomes.RAST.CDS.3882, Aeromonas_bestiarum_S12_bc12__testmultiplegenomes.RAST.CDS.3132, Aeromonas_bestiarum_S12_bc12__testmultiplegenomes.RAST.CDS.1078, Aeromonas_bestiarum_S12_bc12__testmultiplegenomes.RAST.CDS.584, Aeromonas_bestiarum_S12_bc12__testmultiplegenomes.RAST.CDS.124, Aeromonas_bestiarum_S12_bc12__testmultiplegenomes.RAST.CDS.3879, Aeromonas_bestiarum_S12_bc12__testmultiplegenomes.RAST.CDS.3161, Aeromonas_bestiarum_S12_bc12__testmultiplegenomes.RAST.CDS.4267, Aeromonas_bestiarum_S12_bc12__testmultiplegenomes.RAST.CDS.2831, Aeromonas_bestiarum_S12_bc12__testmultiplegenomes.RAST.CDS.445, Aeromonas_bestiarum_S12_bc12__testmultiplegenomes.RAST.CDS.3880, Aeromonas_bestiarum_S12_bc12__testmultiplegenomes.RAST.CDS.4471, Aeromonas_bestiarum_S12_bc12__testmultiplegenomes.RAST.CDS.838, Aeromonas_bestiarum_S12_bc12__testmultiplegenomes.RAST.CDS.3881, Aeromonas_bestiarum_S12_bc12__testmultiplegenomes.RAST.CDS.1153, Aeromonas_bestiarum_S12_bc12__testmultiplegenomes.RAST.CDS.1077, Aeromonas_bestiarum_S12_bc12__testmultiplegenomes.RAST.CDS.1079